L-leucine biosynthesis in Embleya scabrispora

Class: Amino-acid biosynthesis. Proteins placed by automatic annotation (unreviewed entries).

Sub-pathway: L-leucine from 3-methyl-2-oxobutanoate
Step 1 of 4: 2-isopropylmalate synthase (EC 2.3.3.13). Genes: leuA (B4N89_21000, A0A1T3P7Z0), leuA (B4N89_25595, A0A1T3P896)
  3-methyl-2-oxobutanoate + acetyl-CoA + H2O = (2S)-2-isopropylmalate + CoA + H(+) [RHEA:21524]
Step 2 of 4: 3-isopropylmalate dehydratase (EC 4.2.1.33). Genes: leuD (B4N89_08445, A0A1T3NVT5), leuC (B4N89_08450, A0A1T3NW01)
  (2R,3S)-3-isopropylmalate = (2S)-2-isopropylmalate [RHEA:32287]
Step 3 of 4: 3-isopropylmalate dehydrogenase (EC 1.1.1.85). Genes: leuB (B4N89_08515, A0A1T3NW09)
  (2R,3S)-3-isopropylmalate + NAD(+) = 4-methyl-2-oxopentanoate + CO2 + NADH [RHEA:32271]
Step 4 of 4: branched-chain-amino-acid transaminase (EC 2.6.1.42). Genes: ilvE (B4N89_02055, A0A1T3NSW8)
  L-leucine + 2-oxoglutarate = 4-methyl-2-oxopentanoate + L-glutamate [RHEA:18321]
  L-valine + 2-oxoglutarate = 3-methyl-2-oxobutanoate + L-glutamate [RHEA:24813]
  L-isoleucine + 2-oxoglutarate = (S)-3-methyl-2-oxopentanoate + L-glutamate [RHEA:24801]
Step 4 of 4: branched-chain-amino-acid transaminase (EC 2.6.1.42). Genes: B4N89_08510 (A0A1T3NVU4)
  L-valine + 2-oxoglutarate = 3-methyl-2-oxobutanoate + L-glutamate [RHEA:24813]
  L-isoleucine + 2-oxoglutarate = (S)-3-methyl-2-oxopentanoate + L-glutamate [RHEA:24801]
  L-leucine + 2-oxoglutarate = 4-methyl-2-oxopentanoate + L-glutamate [RHEA:18321]
